Menaquinone biosynthesis in Rhodovarius crocodyli

Class: Quinol/quinone metabolism. Proteins placed by automatic annotation (unreviewed entries).

Sub-pathway: menaquinol from 1,4-dihydroxy-2-naphthoate
Step 2 of 2: demethylmenaquinone methyltransferase (EC 2.1.1.163); 2-methoxy-6-polyprenyl-1,4-benzoquinol methylase (EC 2.1.1.201). Genes: ubiE (EOD42_05995, A0A437MJU8)
  a 2-demethylmenaquinol + S-adenosyl-L-methionine = a menaquinol + S-adenosyl-L-homocysteine + H(+) [RHEA:42640]
  a 2-methoxy-6-(all-trans-polyprenyl)benzene-1,4-diol + S-adenosyl-L-methionine = a 5-methoxy-2-methyl-3-(all-trans-polyprenyl)benzene-1,4-diol + S-adenosyl-L-homocysteine + H(+) [RHEA:28286]
